Pathway: Adrenergic signaling in cardiomyocytes - Fulmarus glacialis (Northern fulmar)
KEGG pathway fga04261
Organism: Fulmarus glacialis (Northern fulmar) (Eukaryotes > Animals > Birds > other Neoaves)
The steps and any description are KEGG's general ones. This genome's genes are matched to them by orthology.
Class: Organismal Systems > Circulatory system

Interactions and regulation (reference wiring, genes placed by orthology):
  L-Noradrenaline activates ADRB2.
  ADRB2 activates 104070805 [GNAI]/104083840 [GNAI].
  104070805 [GNAI]/104083840 [GNAI] activates 104077072 [ERK] and PIK3CG/PIK3R6/104081054 [PIK3R5_6].
  PIK3CG/PIK3R6/104081054 [PIK3R5_6] activates AKT1/AKT2.
  L-Adrenaline activates ADRB2.
  Isoproterenol activates ADRB2.
  KCNK2 binds POPDC1/POPDC2/POPDC3.
  3',5'-Cyclic AMP activates 104071103 [PKA] and POPDC1/POPDC2/POPDC3.
  104071103 [PKA] activates ATP1B3 group (ATP1B3, ATP1B1, ATP1B4, 104083290 [ATP1A]), SLC9A1, KCNQ1/104072234 [KCNQ1]/104073357 [KCNE1], ATP2B1/104082462 [ATP2B]/104082893 [ATP2B], SLC8A1/104073143 [SLC8A], SCN4B, CACNA1S group (CACNA1S, CACNB2, CACNA2D1, CACNG1, CACNG4, CACNG5, 104072796 [CACNA1C], 104074873 [CACNA1D], 104074730 [CACNB4], 104077810 [CACNA2D4]), PLN and CREB1 group (CREB1, ATF2, ATF4, CREB3L1, CREB3L2, 104072485 [CREB3]) by phosphorylation.
  PLN binds 104079624 [ATP2A]/104082026 [ATP2A].
  ADCY7/ADCY9 activates RAPGEF4.
  RAPGEF4 activates MAPK14 group (MAPK14, MAPK13, 104069378 [P38], 104071309 [P38]).
  PPP2R3C group (PPP2R3C, PPP2R5D, PPP2R5E, PPP2R5A, 104075028 [PPP2C], 104076874 [PPP2C], 104071329 [PPP2R2], 104076762 [PPP2R2], 104084094 [PPP2R2], 104078348 [PPP2R3], 104070326 [PPP2R5]) inhibits CACNA1S group by dephosphorylation.
  Calcium cation activates CALML4 group (CALML4, 104070762 [CALM], 104072075 [CALM], 104077660 [CALM]).
  CALML4 group activates CAMK2D/104078326 [CAMK2]/104083485 [CAMK2].
  CAMK2D/104078326 [CAMK2]/104083485 [CAMK2] activates SCN4B and CACNA1S group by phosphorylation.
  PPP1CB/104071568 [PPP1C] inhibits CACNA1S group by dephosphorylation.
  Calcium cation binds TNNC1.
  TNNC1 binds TNNT2.
  TNNT2 dissociates from 104071454 [ACTC1]/104084426 [ACTC1].
  104071454 [ACTC1]/104084426 [ACTC1] binds MYL2/MYL3/MYL4.
  PPP1CB/104071568 [PPP1C] activates PLN by dephosphorylation.
  PLCB1/PLCB2/PLCB4 activates Diacylglycerol and D-myo-Inositol 1,4,5-trisphosphate.
  Diacylglycerol activates 104075855 [PRKCA].
  104075855 [PRKCA] activates 104077072 [ERK].
  104077072 [ERK] activates RPS6KA5.
  RPS6KA5 activates CREB1 group by phosphorylation.
  104074569 [CREM] inhibits BCL2 and CREB1 group.
  L-Noradrenaline activates ADRA1A/ADRA1B/ADRA1D.
  L-Adrenaline activates ADRA1A/ADRA1B/ADRA1D.
  AGT activates AGTR1/AGTR2.
  104071246 [TPM1] group (104071246 [TPM1], 104075616 [TPM2], 104071770 [TPM3], 104082532 [TPM4]) binds 104071454 [ACTC1]/104084426 [ACTC1].
  Calcium cation activates 104075855 [PRKCA].

Genes:
  ADRB2 (104075681): beta-2 adrenergic receptor [K04142]
  ADCY7 (104077549): adenylate cyclase type 7 [K08047; EC 4.6.1.1]
  ADCY9 (104073483): adenylate cyclase type 9 [K08049; EC 4.6.1.1]
  POPDC1 (104077101): blood vessel epicardial substance [K21108]
  POPDC2 (104077970): popeye domain-containing protein 2 isoform X1 [K26206]
  POPDC3 (104084286): popeye domain-containing protein 3 [K26207]
  KCNK2 (104070549): potassium channel subfamily K member 2 [K04913]
  104071103: cAMP-dependent protein kinase catalytic subunit beta [K04345; EC 2.7.11.11]
  104083290: sodium/potassium-transporting ATPase subunit alpha-1 [K01539; EC 7.2.2.13]
  ATP1B3 (104070914): sodium/potassium-transporting ATPase subunit beta-3 [K01540]
  ATP1B1 (104074240): sodium/potassium-transporting ATPase subunit beta-1 [K01540]
  ATP1B4 (104081106): protein ATP1B4 [K01540]
  SLC9A1 (104080805): sodium/hydrogen exchanger 1 [K05742]
  104072234: potassium voltage-gated channel subfamily KQT member 1-like [K04926]
  KCNQ1 (104083862): LOW QUALITY PROTEIN: potassium voltage-gated channel subfamily KQT member 1 [K04926]
  104073357: potassium voltage-gated channel subfamily E member 1-like [K04894]
  ATP2B1 (104077821): plasma membrane calcium-transporting ATPase 1 isoform X1 [K05850; EC 7.2.2.10]
  104082462: plasma membrane calcium-transporting ATPase 1-like [K05850; EC 7.2.2.10]
  104082893: LOW QUALITY PROTEIN: plasma membrane calcium-transporting ATPase 2-like [K05850; EC 7.2.2.10]
  104073143: sodium/calcium exchanger 3 [K05849]
  SLC8A1 (104080949): sodium/calcium exchanger 1 [K05849]
  SCN4B (104083547): sodium channel subunit beta-4 [K04848]
  104072796: voltage-dependent L-type calcium channel subunit alpha-1C [K04850]
  104074873: voltage-dependent L-type calcium channel subunit alpha-1D [K04851]
  CACNA1S (104071045): voltage-dependent L-type calcium channel subunit alpha-1S [K04857]
  CACNB2 (104072929): voltage-dependent L-type calcium channel subunit beta-2 [K04863]
  104074730: voltage-dependent L-type calcium channel subunit beta-4 [K04865]
  CACNA2D1 (104079504): voltage-dependent calcium channel subunit alpha-2/delta-1 [K04858]
  104077810: voltage-dependent calcium channel subunit alpha-2/delta-4-like [K04861]
  CACNG1 (104073531): voltage-dependent calcium channel gamma-1 subunit [K04866]
  CACNG4 (104073533): LOW QUALITY PROTEIN: voltage-dependent calcium channel gamma-4 subunit [K04869]
  CACNG5 (104070048): voltage-dependent calcium channel gamma-5 subunit [K04870]
  104070762: calmodulin-alpha-like [K02183]
  104072075: calmodulin [K02183]
  104077660: calmodulin [K02183]
  CALML4 (104079147): calmodulin-like protein 4 [K02183]
  CAMK2D (104074493): calcium/calmodulin-dependent protein kinase type II subunit delta [K04515; EC 2.7.11.17]
  104078326: calcium/calmodulin-dependent protein kinase type II subunit alpha [K04515; EC 2.7.11.17]
  104083485: calcium/calmodulin-dependent protein kinase type II subunit gamma-like [K04515; EC 2.7.11.17]
  104075028: serine/threonine-protein phosphatase 2A catalytic subunit beta isoform [K04382; EC 3.1.3.16]
  104076874: serine/threonine-protein phosphatase 2A catalytic subunit alpha isoform-like [K04382; EC 3.1.3.16]
  104071329: serine/threonine-protein phosphatase 2A 55 kDa regulatory subunit B alpha isoform [K04354]
  104076762: serine/threonine-protein phosphatase 2A 55 kDa regulatory subunit B beta isoform [K04354]
  104084094: serine/threonine-protein phosphatase 2A 55 kDa regulatory subunit B delta isoform [K04354]
  104078348: serine/threonine-protein phosphatase 2A regulatory subunit B'' subunit alpha-like [K11583]
  PPP2R3C (104078757): serine/threonine-protein phosphatase 2A regulatory subunit B'' subunit gamma [K11583]
  PPP2R5D (104069272): serine/threonine-protein phosphatase 2A 56 kDa regulatory subunit delta isoform [K11584]
  104070326: LOW QUALITY PROTEIN: serine/threonine-protein phosphatase 2A 56 kDa regulatory subunit gamma isoform-like [K11584]
  PPP2R5E (104079072): serine/threonine-protein phosphatase 2A 56 kDa regulatory subunit epsilon isoform [K11584]
  PPP2R5A (104079977): serine/threonine-protein phosphatase 2A 56 kDa regulatory subunit alpha isoform [K11584]
  104071568: LOW QUALITY PROTEIN: serine/threonine-protein phosphatase PP1-gamma catalytic subunit-like [K06269; EC 3.1.3.16]
  PPP1CB (104083411): serine/threonine-protein phosphatase PP1-beta catalytic subunit [K06269; EC 3.1.3.16]
  TNNC1 (104080479): troponin C, slow skeletal and cardiac muscles isoform X1 [K05865]
  TNNT2 (104072153): LOW QUALITY PROTEIN: troponin T, cardiac muscle [K12045]
  104071246: tropomyosin alpha-4 chain-like [K10373]
  104075616: tropomyosin beta chain [K10374]
  104071770: uncharacterized protein LOC104071770 isoform X1 [K09290]
  104082532: tropomyosin alpha-4 chain [K10375]
  104071454: actin, alpha cardiac muscle 1 [K12314]
  104084426: actin, alpha skeletal muscle B-like isoform X1 [K12314]
  MYL2 (104074066): myosin regulatory light chain 2, ventricular/cardiac muscle isoform [K10351]
  MYL3 (104075147): myosin light chain 3 [K12749]
  MYL4 (104077311): myosin light chain 4 [K12750]
  PLN (104077499): cardiac phospholamban [K05852]
  104079624: LOW QUALITY PROTEIN: sarcoplasmic/endoplasmic reticulum calcium ATPase 2-like [K05853; EC 7.2.2.10]
  104082026: LOW QUALITY PROTEIN: sarcoplasmic/endoplasmic reticulum calcium ATPase 3-like [K05853; EC 7.2.2.10]
  AGT (104073288): angiotensinogen [K09821]
  AGTR1 (104082616): type-1 angiotensin II receptor [K04166]
  AGTR2 (104077015): type-2 angiotensin II receptor [K04167]
  ADRA1A (104075786): alpha-1A adrenergic receptor [K04135]
  ADRA1B (104081010): alpha-1B adrenergic receptor [K04136]
  ADRA1D (104077201): alpha-1D adrenergic receptor [K04137]
  PLCB1 (104076458): 1-phosphatidylinositol 4,5-bisphosphate phosphodiesterase beta-1 [K05858; EC 3.1.4.11]
  PLCB2 (104082028): 1-phosphatidylinositol 4,5-bisphosphate phosphodiesterase beta-2 [K05858; EC 3.1.4.11]
  PLCB4 (104083314): 1-phosphatidylinositol 4,5-bisphosphate phosphodiesterase beta-4 isoform X1 [K05858; EC 3.1.4.11]
  104075855: protein kinase C alpha type [K02677; EC 2.7.11.13]
  104077072: mitogen-activated protein kinase 1 [K04371; EC 2.7.11.24]
  RPS6KA5 (104080692): ribosomal protein S6 kinase alpha-5 [K04445; EC 2.7.11.1]
  CREB1 (104071565): cyclic AMP-responsive element-binding protein 1 [K05870]
  ATF2 (104070884): cyclic AMP-dependent transcription factor ATF-2 isoform X1 [K04450]
  ATF4 (104081561): cyclic AMP-dependent transcription factor ATF-4 [K04374]
  104072485: cyclic AMP-responsive element-binding protein 3-like protein 3 [K09048]
  CREB3L1 (104072969): cyclic AMP-responsive element-binding protein 3-like protein 1 [K09048]
  CREB3L2 (104082351): cyclic AMP-responsive element-binding protein 3-like protein 2 [K09048]
  104074569: cAMP-responsive element modulator-like [K09052]
  BCL2 (104074711): apoptosis regulator Bcl-2 [K02161]
  RAPGEF4 (104075741): rap guanine nucleotide exchange factor 4 [K04351]
  104069378: mitogen-activated protein kinase 12-like [K04441; EC 2.7.11.24]
  MAPK14 (104071175): mitogen-activated protein kinase 14 [K04441; EC 2.7.11.24]
  104071309: mitogen-activated protein kinase 11-like [K04441; EC 2.7.11.24]
  MAPK13 (104082925): mitogen-activated protein kinase 13 [K04441; EC 2.7.11.24]
  104070805: guanine nucleotide-binding protein G(i) subunit alpha-1 [K04630]
  104083840: guanine nucleotide-binding protein G(k) subunit alpha-like [K04630]
  PIK3CG (104084267): phosphatidylinositol 4,5-bisphosphate 3-kinase catalytic subunit gamma isoform [K21289; EC 2.7.1.153]
  PIK3R6 (104077108): phosphoinositide 3-kinase regulatory subunit 6 [K21290]
  104081054: phosphoinositide 3-kinase regulatory subunit 5-like [K21290]
  AKT1 (104074501): RAC-alpha serine/threonine-protein kinase [K04456; EC 2.7.11.1]
  AKT2 (104084193): RAC-beta serine/threonine-protein kinase [K04456; EC 2.7.11.1]
